MapMan bin: Protein translocation > nucleus > nucleocytoplasmic transport > nuclear pore complex (NPC) > nuclear basket > nucleoporin (NUP50)
Species: Asparagus officinalis
Database: MapMan bin assignment (PLAZA 5.0)
Identifier: 23.5.1.1.5.1
Parent bin: Protein translocation > nucleus > nucleocytoplasmic transport > nuclear pore complex (NPC) > nuclear basket

Genes assigned to this bin (2):
- evm.TU.AsparagusV1_06.1159.V1.1
- evm.TU.AsparagusV1_01.2021.V1.1
